Oxalate degradation in Ancylobacter pratisalsi

Class: Metabolic intermediate degradation. Proteins placed by automatic annotation (unreviewed entries).

Sub-pathway: CO(2) and formate from oxalate
Step 1 of 2: formyl-CoA transferase (EC 2.8.3.16). Genes: frc (G3A50_06045, A0A6P1YJ37), frc (G3A50_06055, A0A6P1YKV0)
  formyl-CoA + oxalate = oxalyl-CoA + formate [RHEA:16545]
